A KEGG organism pathway
Organism: Streptococcus sanguinis (Prokaryotes > Bacteria > Bacilli > Streptococcus)
Derived from the reference map by orthology, which does not show that the pathway is active here.

## Reaction sequence 1
1) L-Glutamine => Carbamoyl phosphate. 2 ATP + L-Glutamine + HCO3- + H2O <=> 2 ADP + Orthophosphate + L-Glutamate + Carbamoyl phosphate (R00575, EC 6.3.5.5). Catalysed by carbamoyl-phosphate synthase large subunit: carB (SSA_1341); carbamoyl-phosphate synthase small subunit: carA (SSA_1342).
2) Carbamoyl phosphate => N-Carbamoyl-L-aspartate. Carbamoyl phosphate + L-Aspartate <=> Orthophosphate + N-Carbamoyl-L-aspartate (R01397, EC 2.1.3.2). Catalysed by aspartate carbamoyltransferase catalytic subunit: pyrB (SSA_1343).
3) N-Carbamoyl-L-aspartate <=> (S)-Dihydroorotate. (S)-Dihydroorotate + H2O <=> N-Carbamoyl-L-aspartate (R01993, EC 3.5.2.3). Catalysed by dihydroorotase: pyrC (SSA_1235).
4) (S)-Dihydroorotate <=> Orotate. (S)-Dihydroorotate + Fumarate <=> Orotate + Succinate (R01867, EC 1.3.98.1). Catalysed by dihydroorotate dehydrogenase (fumarate): pyrDA (SSA_0373). Alternatively: (S)-Dihydroorotate + NAD+ <=> Orotate + H+ + NADH (R01869, EC 1.3.1.14). Catalysed by dihydroorotate dehydrogenase electron transfer subunit: pyrK (SSA_1243); dihydroorotate dehydrogenase (NAD+) catalytic subunit: pyrD (SSA_1242).
5) Orotate + 5-Phospho-alpha-D-ribose 1-diphosphate <=> Orotidine 5'-phosphate. Orotidine 5'-phosphate + Diphosphate <=> Orotate + 5-Phospho-alpha-D-ribose 1-diphosphate (R01870, EC 2.4.2.10). Catalysed by orotate phosphoribosyltransferase: pyrE (SSA_1240).
6) Orotidine 5'-phosphate => UMP. Orotidine 5'-phosphate <=> UMP + CO2 (R00965, EC 4.1.1.23). Catalysed by orotidine-5'-phosphate decarboxylase: pyrF (SSA_1241).

## Reaction sequence 2 (genes listed for only part of it)
1) UDP => dUDP. dUDP + Thioredoxin disulfide + H2O <=> Thioredoxin + UDP (R02018, EC 1.17.4.1). Catalysed by ribonucleoside-diphosphate reductase alpha chain: nrdE (SSA_0770); ribonucleoside-diphosphate reductase beta chain: nrdF (SSA_0768).
2) dUDP <=> dUTP. Reaction R02331. No gene is listed for this step.
3) dUTP => dUMP. dUTP + H2O <=> dUMP + Diphosphate (R02100, EC 3.6.1.23). Catalysed by dUTP diphosphatase: dut (SSA_2160).
4) dUMP => dTMP. dUMP + 5,10-Methylenetetrahydrofolate <=> Dihydrofolate + dTMP (R02101, EC 2.1.1.45). Catalysed by thymidylate synthase: thyA (SSA_1091).
5) dTMP => dTDP. ATP + dTMP <=> ADP + dTDP (R02094, EC 2.7.4.9). Catalysed by dTMP kinase: tmk (SSA_1722).
6) dTDP <=> dTTP. Reaction R02093. No gene is listed for this step.

## Reaction sequence 3 (genes listed for only part of it)
1) UMP <=> UDP. ATP + UMP <=> ADP + UDP (R00158, EC 2.7.4.22). Catalysed by uridylate kinase: pyrH (SSA_1620).
2) UDP <=> UTP. Reaction R00156. No gene is listed for this step.
3) UTP => CTP. ATP + UTP + Ammonia <=> ADP + Orthophosphate + CTP (R00571, EC 6.3.4.2). Catalysed by CTP synthase: pyrG (SSA_1994). Alternatively: ATP + UTP + L-Glutamine + H2O <=> ADP + Orthophosphate + CTP + L-Glutamate (R00573, EC 6.3.4.2). Catalysed by CTP synthase: pyrG.
4) CTP <=> CDP. Reaction R00570. No gene is listed for this step.

## Further reactions
- Uracil => UMP. UMP + Diphosphate <=> Uracil + 5-Phospho-alpha-D-ribose 1-diphosphate (R00966, EC 2.4.2.9). Catalysed by uracil phosphoribosyltransferase: upp (SSA_1732); pyrimidine operon attenuation protein / uracil phosphoribosyltransferase: pyrR (SSA_1345).
- UMP => Uridine. UMP + H2O <=> Uridine + Orthophosphate (R00963, EC 3.1.3.-). Catalysed by pyrimidine 5'-nucleotidase: SSA_1311.
- Uridine => UMP. ATP + Uridine <=> ADP + UMP (R00964, EC 2.7.1.48). Catalysed by uridine kinase: udK (SSA_0966), SSA_0105.
- Uridine => UMP. UTP + Uridine <=> UDP + UMP (R00967). Catalysed by uridine kinase: udK, SSA_0105.
- Uridine => UMP. GTP + Uridine <=> GDP + UMP (R00968, EC 2.7.1.48). Catalysed by uridine kinase: udK, SSA_0105.
- Uridine => UMP. ITP + Uridine <=> IDP + UMP (R00970). Catalysed by uridine kinase: udK, SSA_0105.
- Uridine <=> Uracil. Uridine + Orthophosphate <=> Uracil + alpha-D-Ribose 1-phosphate (R01876, EC 2.4.2.2). Catalysed by pyrimidine-nucleoside phosphorylase: pdp (SSA_1035).
- Uridine => UMP. dGTP + Uridine <=> dGDP + UMP (R01880). Catalysed by uridine kinase: udK, SSA_0105.
- Uridine => UMP. dTTP + Uridine <=> dTDP + UMP (R02097). Catalysed by uridine kinase: udK, SSA_0105.
- Uridine => UMP. dCTP + Uridine <=> dCDP + UMP (R02327). Catalysed by uridine kinase: udK, SSA_0105.
- Uridine => UMP. dUTP + Uridine <=> dUDP + UMP (R02332). Catalysed by uridine kinase: udK, SSA_0105.
- dUMP => dUDP. ATP + dUMP <=> ADP + dUDP (R02098, EC 2.7.4.9). Catalysed by dTMP kinase: tmk.
- dUMP => Deoxyuridine. dUMP + H2O <=> Deoxyuridine + Orthophosphate (R02102, EC 3.1.3.-). Catalysed by pyrimidine 5'-nucleotidase: SSA_1311.
- Deoxyuridine => dUMP. ATP + Deoxyuridine <=> ADP + dUMP (R02099, EC 2.7.1.21). Catalysed by thymidine kinase: tdk (SSA_1151).
- Deoxyuridine <=> Uracil. Deoxyuridine + Orthophosphate <=> Uracil + 2-Deoxy-D-ribose 1-phosphate (R02484, EC 2.4.2.2). Catalysed by pyrimidine-nucleoside phosphorylase: pdp.
- dTMP => Thymidine. dTMP + H2O <=> Thymidine + Orthophosphate (R01569, EC 3.1.3.-). Catalysed by pyrimidine 5'-nucleotidase: SSA_1311.
- Thymidine => dTMP. ATP + Thymidine <=> ADP + dTMP (R01567, EC 2.7.1.21). Catalysed by thymidine kinase: tdk.
- Thymidine <=> Thymine + 2-Deoxy-D-ribose 1-phosphate. Thymidine + Orthophosphate <=> Thymine + 2-Deoxy-D-ribose 1-phosphate (R01570, EC 2.4.2.2). Catalysed by pyrimidine-nucleoside phosphorylase: pdp.
- UTP => dUTP. UTP + Formate <=> dUTP + CO2 + H2O (R11635, EC 1.1.98.6). Catalysed by ribonucleoside-triphosphate reductase (formate): nrdD (SSA_2230).
- Cytosine <=> Cytidine. Cytidine + Orthophosphate <=> Cytosine + alpha-D-Ribose 1-phosphate (R02296, EC 2.4.2.2). Catalysed by pyrimidine-nucleoside phosphorylase: pdp.
- Cytidine => CMP. ATP + Cytidine <=> ADP + CMP (R00513, EC 2.7.1.48). Catalysed by uridine kinase: udK, SSA_0105.
- CMP => Cytidine. CMP + H2O <=> Cytidine + Orthophosphate (R00511, EC 3.1.3.-). Catalysed by pyrimidine 5'-nucleotidase: SSA_1311.
- Cytidine => CMP. UTP + Cytidine <=> UDP + CMP (R00516). Catalysed by uridine kinase: udK, SSA_0105.
- CMP <=> CDP. ATP + CMP <=> ADP + CDP (R00512, EC 2.7.4.25). Catalysed by CMP/dCMP kinase: cmk (SSA_1501).
- CDP => dCDP. dCDP + Thioredoxin disulfide + H2O <=> Thioredoxin + CDP (R02024, EC 1.17.4.1). Catalysed by ribonucleoside-diphosphate reductase alpha chain: nrdE; ribonucleoside-diphosphate reductase beta chain: nrdF.
- dCMP => dUMP. dCMP + H2O <=> dUMP + Ammonia (R01663, EC 3.5.4.12). Catalysed by dCMP deaminase: comEB (SSA_1497).
- dCMP => Deoxycytidine. dCMP + H2O <=> Deoxycytidine + Orthophosphate (R01664, EC 3.1.3.-). Catalysed by pyrimidine 5'-nucleotidase: SSA_1311.
- dCMP <=> dCDP. ATP + dCMP <=> ADP + dCDP (R01665, EC 2.7.4.25). Catalysed by CMP/dCMP kinase: cmk.
- Deoxycytidine => Deoxyuridine. Deoxycytidine + H2O <=> Deoxyuridine + Ammonia (R02485, EC 3.5.4.5). Catalysed by cytidine deaminase: cdd (SSA_1037).
- Cytidine => CMP. GTP + Cytidine <=> GDP + CMP (R00517, EC 2.7.1.48). Catalysed by uridine kinase: udK, SSA_0105.
- Cytidine => CMP. dATP + Cytidine <=> dADP + CMP (R01548). Catalysed by uridine kinase: udK, SSA_0105.
- Cytidine => Uridine. Cytidine + H2O <=> Uridine + Ammonia (R01878, EC 3.5.4.5). Catalysed by cytidine deaminase: cdd.
- Cytidine => CMP. dGTP + Cytidine <=> dGDP + CMP (R02091). Catalysed by uridine kinase: udK, SSA_0105.
- Cytidine => CMP. dCTP + Cytidine <=> dCDP + CMP (R02371). Catalysed by uridine kinase: udK, SSA_0105.
- Cytidine => CMP. dUTP + Cytidine <=> dUDP + CMP (R02372). Catalysed by uridine kinase: udK, SSA_0105.
- CTP => dCTP. CTP + Formate <=> dCTP + CO2 + H2O (R11636, EC 1.1.98.6). Catalysed by ribonucleoside-triphosphate reductase (formate): nrdD.
- 2',3'-Cyclic UMP => 3'-UMP. 2',3'-Cyclic UMP + H2O <=> 3'-UMP (R03538, EC 3.1.4.16). Catalysed by 2',3'-cyclic-nucleotide 2'-phosphodiesterase / 3'-nucleotidase: SSA_0243.
- 3'-UMP => Uridine. 3'-UMP + H2O <=> Uridine + Orthophosphate (R01877, EC 3.1.3.6). Catalysed by 2',3'-cyclic-nucleotide 2'-phosphodiesterase / 3'-nucleotidase: SSA_0243.
- 2',3'-Cyclic CMP => 3'-CMP. 2',3'-Cyclic CMP + H2O <=> 3'-CMP (R03929, EC 3.1.4.16). Catalysed by 2',3'-cyclic-nucleotide 2'-phosphodiesterase / 3'-nucleotidase: SSA_0243.
- 3'-CMP => Cytidine. 3'-CMP + H2O <=> Cytidine + Orthophosphate (R02370, EC 3.1.3.6). Catalysed by 2',3'-cyclic-nucleotide 2'-phosphodiesterase / 3'-nucleotidase: SSA_0243.

## Compounds on the reference map, across all species
UDP; DNA; RNA; CMP; CTP; L-Glutamine; UTP; Urea; beta-Alanine; UMP; Uracil; CDP; 5-Phospho-alpha-D-ribose 1-diphosphate; Carbamoyl phosphate; Thymine; Thymidine; 3-Oxopropanoate; dCMP; Orotate; Uridine; (S)-Dihydroorotate; dTDP; dTMP; dUMP; Cytosine; Malonate; 5,6-Dihydrouracil; N-Carbamoyl-L-aspartate; dCTP; dTTP; dUTP; Cytidine; Deoxyuridine; 2-Deoxy-D-ribose 1-phosphate; dCDP; Barbiturate; Deoxycytidine; 3',5'-Cyclic CMP; 3-Hydroxypropanoate; Orotidine 5'-phosphate; Pseudouridine 5'-phosphate; (R)-3-Amino-2-methylpropanoate; dUDP; 3'-UMP; Carbamate; Pseudouridine; Methylmalonate; 2',3'-Cyclic CMP; 2',3'-Cyclic UMP; 5-Methylcytosine; 3-Ureidopropionate; 5-Hydroxymethyldeoxycytidylate; 5-Methylbarbiturate; 3'-CMP; P1,P4-Bis(5'-uridyl) tetraphosphate; 2'-Deoxy-5-hydroxymethylcytidine-5'-diphosphate; 2'-Deoxy-5-hydroxymethylcytidine-5'-triphosphate; 3-Oxo-3-ureidopropanoate; (Z)-3-Ureidoacrylate peracid; (Z)-3-Peroxyaminoacrylate; Aminoacrylate; Ureidoacrylate; 3-Oxo-3-ureidoisobutyrate; (R)-5,6-Dihydrothymine; (R)-3-Ureidoisobutyrate; 3',5'-Cyclic UMP

This pathway is Pyrimidine metabolism - Streptococcus sanguinis.
KEGG pathway ssa00240
Class: Metabolism > Nucleotide metabolism

## Related pathways
- Pentose phosphate pathway; Arginine biosynthesis; Alanine, aspartate and glutamate metabolism; Valine, leucine and isoleucine degradation
